# Arachidonic acid metabolism - Magallana angulata (Portugese oyster)
KEGG pathway canu00590
Organism: Magallana angulata (Portugese oyster) (Eukaryotes > Animals > other Protostomes > Mollusks)
Derived from the reference map by orthology, which does not show that the pathway is active here.
Class: Metabolism > Lipid metabolism

Reactions:
Phosphatidylcholine <=> Arachidonate. Phosphatidylcholine + H2O <=> 1-Acyl-sn-glycero-3-phosphocholine + Arachidonate (R01317, EC 3.1.1.4). Catalysed by secretory phospholipase A2: 128166698, 128187216, 128187217; cytosolic phospholipase A2: 128180616, 128192942; calcium-independent phospholipase A2: 128166356; HRAS-like suppressor 3: 128191459, 128191786, 128191788, 128155712, 128155791.
Arachidonate => Prostaglandin G2. Arachidonate + 2 Oxygen <=> Prostaglandin G2 (R01590, EC 1.14.99.1). Catalysed by prostaglandin-endoperoxide synthase 2: 128192945, 128156383.
Prostaglandin G2 => Prostaglandin H2. Prostaglandin H2 + Acceptor + H2O <=> Prostaglandin G2 + Reduced acceptor (R00073, EC 1.14.99.1). Catalysed by prostaglandin-endoperoxide synthase 2: 128192945, 128156383.
Prostaglandin F2alpha => 15-Keto-prostaglandin F2alpha. Prostaglandin F2alpha + NAD+ <=> 15-Keto-prostaglandin F2alpha + NADH + H+ (R02683, EC 1.1.1.141). Catalysed by 15-hydroxyprostaglandin dehydrogenase (NAD): 128176410, 128176412, 128176737, 128189415, 128177090, 128177401, 128177758, 128177759, 128184020.
Prostaglandin H2 <=> Prostaglandin E2 (R02265, EC 5.3.99.3). Catalysed by microsomal prostaglandin-E synthase 2: 128155426.
Prostaglandin E2 => (5Z,13E)-11alpha-Hydroxy-9,15-dioxoprost-5,13-dienoate. Prostaglandin E2 + NAD+ <=> (5Z,13E)-11alpha-Hydroxy-9,15-dioxoprost-5,13-dienoate + NADH + H+ (R02580, EC 1.1.1.141). Catalysed by 15-hydroxyprostaglandin dehydrogenase (NAD): 128176410, 128176412, 128176737, 128189415, 128177090, 128177401, 128177758, 128177759, 128184020.
(5Z,13E)-11alpha-Hydroxy-9,15-dioxoprost-5,13-dienoate => (5Z)-11alpha-Hydroxy-9,15-dioxoprostanoate. (5Z)-11alpha-Hydroxy-9,15-dioxoprostanoate + NAD+ <=> (5Z,13E)-11alpha-Hydroxy-9,15-dioxoprost-5,13-dienoate + NADH + H+ (R04556, EC 1.3.1.48). Catalysed by prostaglandin reductase 3: 128175909; prostaglandin reductase 1: 128159905, 128159906, 128160108, 128157714, 128158451, 128158853, 128158857; prostaglandin reductase 2: 128176011.
(5Z,13E)-11alpha-Hydroxy-9,15-dioxoprost-5,13-dienoate => (5Z)-11alpha-Hydroxy-9,15-dioxoprostanoate. (5Z)-11alpha-Hydroxy-9,15-dioxoprostanoate + NADP+ <=> (5Z,13E)-11alpha-Hydroxy-9,15-dioxoprost-5,13-dienoate + NADPH + H+ (R04557, EC 1.3.1.48). Catalysed by prostaglandin reductase 3: 128175909; prostaglandin reductase 1: 128159905, 128159906, 128160108, 128157714, 128158451, 128158853, 128158857; prostaglandin reductase 2: 128176011.
Prostaglandin E2 => Prostaglandin F2alpha. Prostaglandin F2alpha + NADP+ <=> Prostaglandin E2 + NADPH + H+ (R02581, EC 1.1.1.184, 1.1.1.189). Catalysed by carbonyl reductase 1: 128189888, 128187740, 128187742, 128187743, 128187744.
Prostaglandin H2 <=> Prostaglandin D2 (R02266, EC 5.3.99.2). Catalysed by prostaglandin-H2 D-isomerase / glutathione transferase: 128160927, 128161519, 128158784.
Prostaglandin H2 => Prostaglandin F2alpha. Thioredoxin + Prostaglandin H2 <=> Thioredoxin disulfide + Prostaglandin F2alpha (R09506, EC 1.11.1.20). Catalysed by prostamide/prostaglandin F2alpha synthase: 128185479, 128187392.
Arachidonate => 15(S)-HPETE. Arachidonate + Oxygen <=> 15(S)-HPETE (R01593, EC 1.13.11.33). Catalysed by arachidonate 15-lipoxygenase (second type) / 8-lipoxygenase (S-type): 128185399.
15(S)-HPETE => (15S)-15-Hydroxy-5,8,11-cis-13-trans-eicosatetraenoate. 2 Glutathione + 15(S)-HPETE <=> Glutathione disulfide + (15S)-15-Hydroxy-5,8,11-cis-13-trans-eicosatetraenoate + H2O (R07035, EC 1.11.1.12). Catalysed by phospholipid-hydroperoxide glutathione peroxidase: 128165689.
15(S)-HPETE <=> 15H-11,12-EETA (R07042, EC 1.14.14.1). Catalysed by cytochrome P450 family 2 subfamily C: 128179353; cytochrome P450 family 2 subfamily J: 128176608, 128181027, 128155298, 128188649; cytochrome P450 family 2 subfamily C8: 128177588.
15H-11,12-EETA => 11,12,15-THETA. 15H-11,12-EETA + H2O <=> 11,12,15-THETA (R07044, EC 1.14.14.1). Catalysed by cytochrome P450 family 2 subfamily J: 128176608, 128181027, 128155298, 128188649.
15(S)-HPETE <=> 11H-14,15-EETA (R07043, EC 1.14.14.1). Catalysed by cytochrome P450 family 2 subfamily C: 128179353; cytochrome P450 family 2 subfamily J: 128176608, 128181027, 128155298, 128188649; cytochrome P450 family 2 subfamily C8: 128177588.
11H-14,15-EETA => 11,14,15-THETA. 11H-14,15-EETA + H2O <=> 11,14,15-THETA (R07045, EC 1.14.14.1). Catalysed by cytochrome P450 family 2 subfamily J: 128176608, 128181027, 128155298, 128188649.
Arachidonate => 5(S)-HPETE. Arachidonate + Oxygen <=> 5(S)-HPETE (R01595, EC 1.13.11.34). Catalysed by arachidonate 5-lipoxygenase: 128177600, 128163050, 128163051, 128177852, 128177871, 128178663, 128192060, 128184671, 128184672, 128184673, 128175011, 128175263.
5(S)-HPETE => Leukotriene A4. 5(S)-HPETE <=> Leukotriene A4 + H2O (R03058, EC 1.13.11.34). Catalysed by arachidonate 5-lipoxygenase: 128177600, 128163050, 128163051, 128177852, 128177871, 128178663, 128192060, 128184671, 128184672, 128184673, 128175011, 128175263.
Leukotriene A4 => Leukotriene B4. Leukotriene A4 + H2O <=> Leukotriene B4 (R03057, EC 3.3.2.6). Catalysed by leukotriene-A4 hydrolase: 128159386, 128159391.
Leukotriene B4 => 12-Keto-leukotriene B4. Leukotriene B4 + NAD+ <=> 12-Keto-leukotriene B4 + H+ + NADH (R03863, EC 1.3.1.48). Catalysed by prostaglandin reductase 3: 128175909; prostaglandin reductase 1: 128159905, 128159906, 128160108, 128157714, 128158451, 128158853, 128158857; prostaglandin reductase 2: 128176011.
Leukotriene B4 => 12-Keto-leukotriene B4. Leukotriene B4 + NADP+ <=> 12-Keto-leukotriene B4 + H+ + NADPH (R03864, EC 1.3.1.48). Catalysed by prostaglandin reductase 3: 128175909; prostaglandin reductase 1: 128159905, 128159906, 128160108, 128157714, 128158451, 128158853, 128158857; prostaglandin reductase 2: 128176011.
Leukotriene C4 => Leukotriene D4. Leukotriene C4 + H2O <=> Leukotriene D4 + L-Glutamate (R09875, EC 3.4.19.14). Catalysed by gamma-glutamyltranspeptidase / glutathione hydrolase / leukotriene-C4 hydrolase: 128189656, 128189657, 128156210, 128188760.
5(S)-HPETE => 5(S)-HETE. 2 Glutathione + 5(S)-HPETE <=> Glutathione disulfide + 5(S)-HETE + H2O (R07034, EC 1.11.1.12). Catalysed by phospholipid-hydroperoxide glutathione peroxidase: 128165689.
12(S)-HPETE <=> Hepoxilin A3 (R07039, EC 5.4.4.7). Catalysed by hydroperoxy icosatetraenoate dehydratase/isomerase: 128184095.
12(S)-HPETE <=> Hepoxilin B3 (R07040, EC 5.4.4.7). Catalysed by hydroperoxy icosatetraenoate dehydratase/isomerase: 128184095.
12(S)-HPETE => 12(S)-HETE. 2 Glutathione + 12(S)-HPETE <=> Glutathione disulfide + 12(S)-HETE + H2O (R13043, EC 1.11.1.12). Catalysed by phospholipid-hydroperoxide glutathione peroxidase: 128165689.
12(S)-HPETE => 12-OxoETE. 12(S)-HPETE <=> 12-OxoETE + H2O (R13045, EC 4.2.1.152). Catalysed by hydroperoxy icosatetraenoate dehydratase/isomerase: 128184095.
12(R)-HPETE => 12-OxoETE. 12(R)-HPETE <=> 12-OxoETE + H2O (R13044, EC 4.2.1.152). Catalysed by hydroperoxy icosatetraenoate dehydratase/isomerase: 128184095.
Arachidonate => 20-HETE. Arachidonate + [Reduced NADPH---hemoprotein reductase] + Oxygen <=> 20-HETE + [Oxidized NADPH---hemoprotein reductase] + H2O (R07041, EC 1.14.14.80). Catalysed by long-chain fatty acid omega-monooxygenase: 128167384.
Arachidonate => 19(S)-HETE. Arachidonate + [Reduced NADPH---hemoprotein reductase] + Oxygen <=> 19(S)-HETE + [Oxidized NADPH---hemoprotein reductase] + H2O (R07046, EC 1.14.14.1, 1.14.14.80). Catalysed by cytochrome P450 family 2 subfamily J: 128176608, 128181027, 128155298, 128188649; long-chain fatty acid omega-monooxygenase: 128167384.
Arachidonate => 14,15-EET. Arachidonate + Oxygen + NADPH + H+ <=> 14,15-EET + NADP+ + H2O (R07048, EC 1.14.14.1). Catalysed by cytochrome P450 family 2 subfamily B: 128178189; cytochrome P450 family 2 subfamily C: 128179353; cytochrome P450 family 2 subfamily J: 128176608, 128181027, 128155298, 128188649; cytochrome P450 family 2 subfamily C8: 128177588.
Arachidonate => 11,12-EET. Arachidonate + Oxygen + NADPH + H+ <=> 11,12-EET + NADP+ + H2O (R07050, EC 1.14.14.1). Catalysed by cytochrome P450 family 2 subfamily B: 128178189; cytochrome P450 family 2 subfamily C: 128179353; cytochrome P450 family 2 subfamily J: 128176608, 128181027, 128155298, 128188649; cytochrome P450 family 2 subfamily C8: 128177588.
Arachidonate => 8,9-EET. Arachidonate + Oxygen + NADPH + H+ <=> 8,9-EET + NADP+ + H2O (R07051, EC 1.14.14.1). Catalysed by cytochrome P450 family 2 subfamily B: 128178189; cytochrome P450 family 2 subfamily C: 128179353; cytochrome P450 family 2 subfamily J: 128176608, 128181027, 128155298, 128188649.
Arachidonate => 5,6-EET. Arachidonate + Oxygen + NADPH + H+ <=> 5,6-EET + NADP+ + H2O (R07052, EC 1.14.14.1). Catalysed by cytochrome P450 family 2 subfamily B: 128178189; cytochrome P450 family 2 subfamily C: 128179353; cytochrome P450 family 2 subfamily J: 128176608, 128181027, 128155298, 128188649.
Arachidonate => 8(S)-HPETE. Arachidonate + Oxygen <=> 8(S)-HPETE (R07053, EC 1.13.11.-). Catalysed by arachidonate 15-lipoxygenase (second type) / 8-lipoxygenase (S-type): 128185399.
Arachidonate => 16(R)-HETE. Arachidonate + Oxygen + NADPH + H+ <=> 16(R)-HETE + NADP+ + H2O (R07054, EC 1.14.14.1). Catalysed by cytochrome P450 family 2 subfamily C: 128179353.
